Set: KEGG_CELL_DIVISION_CONTROL_PROTEIN_45
Species: Populus trichocarpa
Database: PlantGSEA
Description: cell division control protein 45

Genes (1):
Potri.015G090600
